One subsystem of EMBL GEMs Buchnera aphidicola str Sg Schizaphis graminum, a genome-scale metabolic model of Buchnera aphidicola str Sg Schizaphis graminum: 8 reactions and 4 genes.
The model file names no subsystems; reactions are grouped by the subsystem or pathway that their identifiers have in BiGG, VMH, KEGG or MetaCyc, so a group may be only a fragment of its pathway.

1. Dihydrofolate reductase
   7,8-Dihydrofolate + NADP+ <-> NADPH + Folate  (cytosol)

2. Glycolaldehyde dehydrogenase, EC 1.2.1.21
   Glycolaldehyde + H2O + NAD+ -> Glycolate + 2 H+ + NADH  (cytosol)

3. Methylenetetrahydrofolate dehydrogenase (NADP), EC 1.5.1.5
   5,10-Methylenetetrahydrofolate + NADP+ <-> 5,10-Methenyltetrahydrofolate + NADPH  (cytosol)
   Genes: WP_011053980.1

4. Methenyltetrahydrofolate cyclohydrolase, EC 3.5.4.9
   H2O + 5,10-Methenyltetrahydrofolate <-> 10-Formyltetrahydrofolate + H+  (cytosol)
   Genes: WP_011053980.1

5. Tetrahydrofolate aminomethyltransferase, EC 2.1.2.10
   H2O + 5,10-Methenyltetrahydrofolate -> 5-Formyltetrahydrofolate + H+  (cytosol)
   Genes: WP_011053803.1

6. Aminomethyltransferase, EC 2.1.2.10
   5-Formyltetrahydrofolate + H+ -> H2O + 5,10-Methenyltetrahydrofolate  (cytosol)
   Genes: WP_011053914.1

7. 5,10-methylenetetrahydrofolate reductase (NADH), EC 1.5.1.20
   2 H+ + 5,10-Methylenetetrahydrofolate + NADH -> 5-Methyltetrahydrofolate + NAD+  (cytosol)
   Genes: WP_011053580.1

8. 5,10-methylenetetrahydrofolate reductase (NADH), EC 1.5.1.20
   H+ + 5,10-Methylenetetrahydrofolate + NADH -> 5-Methyltetrahydrofolate + NAD+  (cytosol)
   Genes: WP_011053580.1

Genes: WP_011053914.1, WP_011053980.1, WP_011053580.1, WP_011053803.1

Subsystem: Folate Metabolism